Organism: Lupinus albus
Source: MapMan bin assignment (PLAZA 5.0)

Genes assigned to this bin (15):
Lalb_Chr01g0020961, Lalb_Chr02g0144521, Lalb_Chr02g0144631, Lalb_Chr02g0150261, Lalb_Chr02g0152641, Lalb_Chr03g0038441, Lalb_Chr06g0164861, Lalb_Chr06g0170601, Lalb_Chr10g0092111, Lalb_Chr16g0376371, Lalb_Chr19g0128011, Lalb_Chr20g0107901, Lalb_Chr21g0312141, Lalb_Chr21g0314001, Lalb_Chr25g0289881

MapMan bin: Multi-process regulation > Rop-GTPase regulatory system > ROP GTPase effector activities > GTPase effector (RIC)
Identifier: 27.4.5.2
Parent bin: Multi-process regulation > Rop-GTPase regulatory system > ROP GTPase effector activities
